# Various types of N-glycan biosynthesis - Hirundo rustica (Barn swallow)
KEGG pathway hrt00513
Organism: Hirundo rustica (Barn swallow) (Eukaryotes > Animals > Birds > Passeriformes)
Genes are placed on KEGG's reference pathway by orthology. The organism may not use every step.
Class: Metabolism > Glycan biosynthesis and metabolism

[Reactions]
* (Glc)3 (GlcNAc)2 (Man)9 (PP-Dol)1 + Protein asparagine => Dolichyl diphosphate + (Glc)3 (GlcNAc)2 (Man)9 (Asn)1. Protein asparagine + G00008 <=> Dolichyl diphosphate + G00009 (R05976, EC 2.4.99.18). Catalysed by dolichyl-diphosphooligosaccharide---protein glycosyltransferase subunit 4: OST4 (120751045); dolichyl-diphosphooligosaccharide---protein glycosyltransferase: STT3B (120751166), STT3A (120762613); dolichyl-diphosphooligosaccharide---protein glycosyltransferase subunit 1 (ribophorin I): RPN1 (120758176); dolichyl-diphosphooligosaccharide---protein glycosyltransferase subunit 2 (ribophorin II): RPN2 (120760037); dolichyl-diphosphooligosaccharide---protein glycosyltransferase subunit DAD1/OST2: DAD1 (120763764); dolichyl-diphosphooligosaccharide---protein glycosyltransferase subunit DDOST/WBP1: DDOST (120762264); dolichyl-diphosphooligosaccharide---protein glycosyltransferase subunit MAGT1/TUSC3: TUSC3 (120752859), MAGT1 (120762147); oligosaccharyltransferase complex subunit OSTC: OSTC (120753505); transmembrane protein 258: TMEM258 (120753805); dolichyl-diphosphooligosaccharide--protein glycosyltransferase subunit KCP2: KRTCAP2 (120764275).
* (GlcNAc)2 (Man)9 (Asn)1 => (GlcNAc)2 (Man)8 (Asn)1. H2O + G00011 <=> D-Mannose + G10694 (R06722, EC 3.2.1.209). Catalysed by endoplasmic reticulum Man9GlcNAc2 1,2-alpha-mannosidase: MAN1B1 (120761820).
* (GlcNAc)2 (Man)8 (Asn)1 => (GlcNAc)2 (Man)5 (Asn)1. G10694 + 3 H2O <=> G00012 + 3 D-Mannose (R12479, EC 3.2.1.113). Catalysed by mannosyl-oligosaccharide alpha-1,2-mannosidase: MAN1A2 (120748749), MAN1A1 (120750813), MAN1C1 (120763085).
* (GlcNAc)3 (Man)5 (Asn)1 => (GlcNAc)3 (Man)3 (Asn)1. G00013 + 2 H2O <=> G00014 + 2 alpha-D-Mannose (R05984, EC 3.2.1.114). Catalysed by alpha-mannosidase II: MAN2A2 (120758869), MAN2A1 (120765291).
* (GlcNAc)3 (Man)3 (Asn)1 => (GlcNAc)4 (Man)3 (Asn)1. UDP-N-acetyl-D-glucosamine + G00014 <=> UDP + G00015 (R05985, EC 2.4.1.143). Catalysed by alpha-1,6-mannosyl-glycoprotein beta-1,2-N-acetylglucosaminyltransferase: MGAT2 (120754002).
* (GlcNAc)4 (Man)3 (Asn)1 => Core fucose. GDP-L-fucose + G00015 <=> GDP + Core fucose (R05988, EC 2.4.1.68). Catalysed by glycoprotein 6-alpha-L-fucosyltransferase: FUT8 (120754414).
* Core fucose => (Gal)2 (GlcNAc)4 (LFuc)1 (Man)3 (Asn)1. 2 UDP-D-galactose + Core fucose <=> 2 UDP + G00017 (R05989, EC 2.4.1.38). Catalysed by beta-1,4-galactosyltransferase 1: B4GALT1 (120765371); beta-1,4-galactosyltransferase 2: B4GALT2 (120756303); beta-1,4-galactosyltransferase 3: B4GALT3 (120748334), 120749551.
* (GlcNAc)3 (Man)3 (Asn)1 => (GlcNAc)3 (LFuc)1 (Man)3 (Asn)1. GDP-L-fucose + G00014 <=> GDP + G10770 (R09319, EC 2.4.1.68). Catalysed by glycoprotein 6-alpha-L-fucosyltransferase: FUT8.
* (Gal)1 (GlcNAc)3 (LFuc)1 (Man)3 (Asn)1 => (Gal)1 (GlcNAc)2 (LFuc)1 (Man)3 (Asn)1. G13057 + H2O <=> N-Acetyl-D-glucosamine + G13058 (R09323, EC 3.2.1.52). Catalysed by hexosaminidase: 120759651, HEXD (120761106).
* UDP-N-acetyl-D-glucosamine + N-Acetyl-D-glucosaminyldiphosphodolichol <=> UDP + N,N'-Chitobiosyldiphosphodolichol (R05970, EC 2.4.1.141). Catalysed by beta-1,4-N-acetylglucosaminyltransferase: ALG13 (120761940); beta-1,4-N-acetylglucosaminyltransferase: ALG14 (120756833).
* GDP-D-mannose + N,N'-Chitobiosyldiphosphodolichol <=> GDP + G00003 (R05972, EC 2.4.1.142). Catalysed by beta-1,4-mannosyltransferase: ALG1 (120759727).
* GDP-D-mannose + G00003 <=> GDP + G00004 (R05973, EC 2.4.1.132). Catalysed by alpha-1,3/alpha-1,6-mannosyltransferase: ALG2 (120754081).
* UDP-N-acetyl-D-glucosamine + G00015 <=> UDP + G00020 (R05987, EC 2.4.1.145). Catalysed by alpha-1,3-mannosylglycoprotein beta-1,4-N-acetylglucosaminyltransferase A/B: MGAT4A (120749435), MGAT4D (120752871), MGAT4B (120759222).
* G00005 + GDP-D-mannose <=> G10526 + GDP (R06127, EC 2.4.1.131). Catalysed by alpha-1,2-mannosyltransferase: ALG11 (120748591).
* G10526 + GDP-D-mannose <=> G00006 + GDP (R06128, EC 2.4.1.131). Catalysed by alpha-1,2-mannosyltransferase: ALG11.
* GDP-D-mannose + G00004 <=> GDP + G00005 (R06238, EC 2.4.1.257). Catalysed by alpha-1,3/alpha-1,6-mannosyltransferase: ALG2.
* Dolichyl phosphate D-mannose + G00006 <=> Dolichyl phosphate + G10595 (R06258, EC 2.4.1.258). Catalysed by alpha-1,3-mannosyltransferase: ALG3 (120757409).
* Dolichyl phosphate D-mannose + G10596 <=> Dolichyl phosphate + G10597 (R06260, EC 2.4.1.260). Catalysed by alpha-1,6-mannosyltransferase: ALG12 (120752352).
* Dolichyl phosphate D-mannose + G10597 <=> Dolichyl phosphate + G00007 (R06261, EC 2.4.1.261). Catalysed by alpha-1,2-mannosyltransferase: ALG9 (120762571).

[Interactions and regulation (reference wiring, genes placed by orthology)]
* MAN1B1 is linked to MAN1A2/MAN1A1/MAN1C1 (relation type not given).
* MAN2A2/MAN2A1 is linked to MGAT2 (relation type not given).

[Other genes on the map]
* ST3GAL3 (120756304): N-acetyllactosaminide alpha-2,3-sialyltransferase (sialyltransferase 6) [K00781; EC 2.4.3.6]
* B4GALNT3 (120752012): beta-1,4-N-acetylgalactosaminyltransferase 3 [K09656; EC 2.4.1.244]
* B4GALNT4 (120754493): beta-1,4-N-acetylgalactosaminyltransferase 4 [K09657; EC 2.4.1.244]
* CHST8 (120757886): carbohydrate 4-sulfotransferase 8 [K09672; EC 2.8.2.-]
* CHST9 (120762440): carbohydrate 4-sulfotransferase 9 [K09673; EC 2.8.2.-]
* HEXA (120758938): beta-hexosaminidase subunit alpha [K12373; EC 3.2.1.52]
* HEXB (120765975): beta-hexosaminidase subunit beta isoform X1 [K12373; EC 3.2.1.52]
* MGAT4C (120752394): alpha-1,3-mannosylglycoprotein beta-1,4-N-acetylglucosaminyltransferase C [K13748; EC 2.4.1.201, 2.4.1.145]
* 120762679: alpha-1,3-mannosylglycoprotein beta-1,4-N-acetylglucosaminyltransferase C [K13748; EC 2.4.1.201, 2.4.1.145]

[Modules complete in this genome]
* N-glycosylation by oligosaccharyltransferase (M00072)
